Glutathione metabolism in Synechocystis sp. PCC 6803
Subsystem of KBase model GCF_000009725.1, a genome-scale metabolic model of Synechocystis sp. PCC 6803. It holds 4 reactions and 8 genes.
The model file names no subsystems; reactions are grouped by the subsystem or pathway that their identifiers have in BiGG, VMH, KEGG or MetaCyc, so a group may be only a fragment of its pathway.

1. gamma-L-Glutamyl-L-cysteine:glycine ligase (ADP-forming), EC 6.3.2.3
   ATP + Glycine + gamma-Glutamylcysteine => ADP + Phosphate + GSH + H+  (cytosol)
   Genes: SGL_RS06800

2. Glutathione:hydrogen-peroxide oxidoreductase, EC 1.11.1.9
   H2O2 + 2 GSH => 2 H2O + Oxidized glutathione  (cytosol)
   Genes: SGL_RS08615

3. glutathione gamma-glutamylaminopeptidase, EC 2.3.2.2, 3.4.19.13
   H2O + GSH <=> L-Glutamate + Cys-Gly  (cytosol)
   Genes: SGL_RS10660

4. L-cysteinylglycine dipeptidase, EC 3.4.11.1, 3.4.11.2, 3.4.11.23
   H2O + Cys-Gly <=> Glycine + L-Cysteine  (cytosol)
   Genes: (SGL_RS14930 and SGL_RS14865 and SGL_RS16015) or SGL_RS09430 or SGL_RS11775 or SGL_RS11775